Aromatic amino acid biosynthesis in Halocatena salina AD-1

Genome GCF_023115355.1 (Euryarchaeota); 15 of 23 orthologous groups present.

- AroD, 3-dehydroquinate dehydratase (COG0710; EC 4.2.1.10): MW046_RS06130 (WP_247994674.1, 224 aa)
  3-dehydroquinate = 3-dehydroshikimate + H2O
- AroE, Shikimate 5-dehydrogenase (COG0169; EC 1.1.1.25): MW046_RS10830 (WP_247993119.1, 263 aa)
  shikimate + NADP(+) = 3-dehydroshikimate + NADPH + H(+)
- AroK2, Archaeal shikimate kinase (COG1685; EC 2.7.1.71): MW046_RS00475 (WP_247993616.1, 281 aa)
  shikimate + ATP = 3-phosphoshikimate + ADP + H(+)
- AroA, 5-enolpyruvylshikimate-3-phosphate synthase (COG0128; EC 2.5.1.19): MW046_RS09025 (WP_247992784.1, 427 aa)
  3-phosphoshikimate + phosphoenolpyruvate = 5-O-(1-carboxyvinyl)-3-phosphoshikimate + phosphate
- AroC, Chorismate synthase (COG0082; EC 4.2.3.5): MW046_RS11910 (WP_247993325.1, 387 aa)
  5-O-(1-carboxyvinyl)-3-phosphoshikimate = chorismate + phosphate
- PheA, Chorismate mutase (COG1605; EC 5.4.99.5): MW046_RS00480 (WP_247994784.1, 88 aa)
  chorismate = prephenate
- PheA2, Prephenate dehydratase (COG0077; EC 4.2.1.51): MW046_RS07880 (WP_247992571.1, 268 aa)
  prephenate + H(+) = 3-phenylpyruvate + CO2 + H2O
- TyrA, Prephenate dehydrogenase (COG0287; EC 1.3.1.12): MW046_RS00270 (WP_247993576.1, 240 aa)
  prephenate + NAD(+) = 3-(4-hydroxyphenyl)pyruvate + CO2 + NADH
- TrpE, Anthranilate/para-aminobenzoate synthases component I (COG0147): MW046_RS09350 (WP_247994760.1, 537 aa), MW046_RS10820 (WP_247993117.1, 485 aa), MW046_RS16115 (WP_247995560.1, 501 aa)
- PabA, Anthranilate/para-aminobenzoate synthase component II (glutamine amidotransferase) (COG0512): MW046_RS09345 (WP_247992842.1, 203 aa), MW046_RS10815 (WP_247994769.1, 205 aa), MW046_RS16110 (WP_247995559.1, 190 aa)
- TrpD, Anthranilate phosphoribosyltransferase glycosyltransferase domain (COG0547; EC 2.4.2.18): MW046_RS09360 (WP_247992844.1, 335 aa), MW046_RS09810 (WP_247992927.1, 352 aa)
  N-(5-phospho-beta-D-ribosyl)anthranilate + diphosphate = 5-phospho-alpha-D-ribose 1-diphosphate + anthranilate
- TrpF, Phosphoribosylanthranilate isomerase (COG0135; EC 5.3.1.24): MW046_RS09355 (WP_247992843.1, 223 aa)
  N-(5-phospho-beta-D-ribosyl)anthranilate = 1-(2-carboxyphenylamino)-1-deoxy-D-ribulose 5-phosphate
- TrpC, Indole-3-glycerol phosphate synthase (COG0134; EC 4.1.1.48): MW046_RS10375 (WP_247993037.1, 255 aa)
  1-(2-carboxyphenylamino)-1-deoxy-D-ribulose 5-phosphate + H(+) = (1S,2R)-1-C-(indol-3-yl)glycerol 3-phosphate + CO2 + H2O
- TrpA, Tryptophan synthase alpha chain (COG0159; EC 4.2.1.20): MW046_RS10365 (WP_247993035.1, 277 aa)
  (1S,2R)-1-C-(indol-3-yl)glycerol 3-phosphate + L-serine = D-glyceraldehyde 3-phosphate + L-tryptophan + H2O
- TrpB, Tryptophan synthase beta chain (COG0133; EC 4.2.1.20): MW046_RS10370 (WP_247993036.1, 416 aa), MW046_RS18275 (WP_247995658.1, 385 aa)
  (1S,2R)-1-C-(indol-3-yl)glycerol 3-phosphate + L-serine = D-glyceraldehyde 3-phosphate + L-tryptophan + H2O
Not found in this genome: AroGA (COG2876), AroG1 (COG0722), AroG2 (COG3200), AroB (COG0337), AroQ (COG0757), AroK (COG0703), AroH (COG4401), TrpB2 (COG1350)
